A KEGG organism pathway
Organism: Panthera leo (lion) (Eukaryotes > Animals > Mammals > Carnivora)
The steps and any description are KEGG's general ones. This genome's genes are matched to them by orthology.

Interactions and regulation (reference wiring, genes placed by orthology):
Key: -> activation, -| inhibition, => induced expression, =| repressed expression, --- binding, -+- dissociation, ..> indirect effect, -/- lost interaction, ... state change.
Calcium cation -> TRPC1
Serotonin -> HTR2A/HTR2B
HTR2A/HTR2B -> GNAQ
GNAQ -> PLCB3 group (PLCB3, PLCB1, PLCB4, PLCB2)
PLCB3 group -> D-myo-Inositol 1,4,5-trisphosphate
D-myo-Inositol 1,4,5-trisphosphate -> ITPR1/ITPR2/ITPR3
Serotonin -> HTR3B; HTR4/HTR6/HTR7; HTR1A group (HTR1A, HTR1E, HTR1B, HTR1D, HTR1F); HTR5A/122225809 [HTR5]
HTR2A/HTR2B -> CACNA1C/CACNA1D/CACNA1S
GNAQ -> PLA2G4A group (PLA2G4A, PLA2G4F, PLA2G4E, PLA2G4D)
HTR5A/122225809 [HTR5] -> GNAI1 group (GNAI1, GNAI2, GNAI3, GNAO1, GNB1, GNB2, GNB5, GNG3, GNG4, GNG7, GNG8, GNG10, GNG11, GNG14, GNG12, GNG13, GNGT1, GNGT2, 122201058 [GNG3])
GNAI1 group -> PLCB3 group; KCNJ3 group (KCNJ3, KCNJ6, KCNJ9, KCNJ5)
GNAI1 group -| CACNA1A/CACNA1B; ADCY5
HTR1A group -> GNAI1 group
HTR4/HTR6/HTR7 -> GNAS/122215360 [GNAS]
GNAS/122215360 [GNAS] -> ADCY5
Diacylglycerol -> PRKCA/PRKCB/PRKCG
Calcium cation -> PRKCA/PRKCB/PRKCG
PTGS1/PTGS2 -| ADCY5 (indirect effect)
PRKCA/PRKCB/PRKCG -| CASP3
Calcium cation -> HRAS/KRAS/NRAS; DUSP1 (indirect effect)
DUSP1 -| MAPK1/MAPK3 (dephosphorylation)
MAPK1/MAPK3 -> PRKCA/PRKCB/PRKCG
HRAS/KRAS/NRAS -> BRAF/RAF1
BRAF/RAF1 -> MAP2K1
MAP2K1 -> MAPK1/MAPK3 (phosphorylation)
RAPGEF3 -> 3',5'-Cyclic AMP
3',5'-Cyclic AMP -> PRKACA/PRKACB

Genes:
122207135: arachidonate 12-lipoxygenase [K00458; EC 1.13.11.31]
ALOX5 (122201696): arachidonate 5-lipoxygenase [K00461; EC 1.13.11.34]
TPH1 (122200128): tryptophan 5-monooxygenase [K00502; EC 1.14.16.4]
TPH2 (122223676): tryptophan 5-monooxygenase [K00502; EC 1.14.16.4]
PTGS1 (122205053): prostaglandin-endoperoxide synthase 1 [K00509; EC 1.14.99.1]
DDC (122213445): aromatic-L-amino-acid/L-tryptophan decarboxylase [K01593; EC 4.1.1.28, 4.1.1.105]
CASP3 (122217378): caspase 3 [K02187; EC 3.4.22.56]
PRKCA (122207303): classical protein kinase C alpha type [K02677; EC 2.7.11.13]
HRAS (122199586): GTPase HRas [K02833]
HTR1A (122200659): 5-hydroxytryptamine receptor 1 [K04153]
HTR1E (122219092): 5-hydroxytryptamine receptor 1 [K04153]
HTR1B (122220103): 5-hydroxytryptamine receptor 1 [K04153]
HTR1D (122227260): 5-hydroxytryptamine receptor 1 [K04153]
HTR1F (122230016): 5-hydroxytryptamine receptor 1 [K04153]
HTR2A (122207640): 5-hydroxytryptamine receptor 2 [K04157]
HTR2B (122226759): 5-hydroxytryptamine receptor 2 [K04157]
HTR4 (122198407): 5-hydroxytryptamine receptor 4 [K04160]
HTR5A (122213039): 5-hydroxytryptamine receptor 5 [K04161]
122225809: 5-hydroxytryptamine receptor 5 [K04161]
HTR6 (122227633): 5-hydroxytryptamine receptor 6 [K04162]
HTR7 (122202097): 5-hydroxytryptamine receptor 7 [K04163]
CACNA1A (122213076): voltage-dependent calcium channel P/Q type alpha-1A [K04344]
PRKACA (122214051): protein kinase A [K04345; EC 2.7.11.11]
PRKACB (122227724): protein kinase A [K04345; EC 2.7.11.11]
GNG14 (122214003): guanine nucleotide-binding protein G(I)/G(S)/G(O) subunit gamma-12 [K04347]
GNG12 (122227540): guanine nucleotide-binding protein G(I)/G(S)/G(O) subunit gamma-12 [K04347]
BRAF (122212673): B-Raf proto-oncogene serine/threonine-protein kinase [K04365; EC 2.7.11.1]
RAF1 (122203952): RAF proto-oncogene serine/threonine-protein kinase [K04366; EC 2.7.11.1]
MAP2K1 (122221892): mitogen-activated protein kinase kinase 1 [K04368; EC 2.7.12.2]
MAPK1 (122203763): mitogen-activated protein kinase 1/3 [K04371; EC 2.7.11.24]
MAPK3 (122209715): mitogen-activated protein kinase 1/3 [K04371; EC 2.7.11.24]
APP (122198638): amyloid beta A4 protein [K04520]
GNAO1 (122209035): guanine nucleotide-binding protein G(o) subunit alpha [K04534]
GNB1 (122226813): guanine nucleotide-binding protein G(I)/G(S)/G(T) subunit beta-1 [K04536]
GNB2 (122209485): guanine nucleotide-binding protein G(I)/G(S)/G(T) subunit beta-2 [K04537]
GNB5 (122222027): guanine nucleotide-binding protein subunit beta-5 [K04539]
GNG3 (122199593): guanine nucleotide-binding protein G(I)/G(S)/G(O) subunit gamma-3 [K04540]
122201058: guanine nucleotide-binding protein G(I)/G(S)/G(O) subunit gamma-3 [K04540]
GNG4 (122202528): guanine nucleotide-binding protein G(I)/G(S)/G(O) subunit gamma-4 [K04541]
GNG7 (122213725): guanine nucleotide-binding protein G(I)/G(S)/G(O) subunit gamma-7 [K04543]
GNG8 (122208629): guanine nucleotide-binding protein G(I)/G(S)/G(O) subunit gamma-8 [K04544]
GNG10 (122204702): guanine nucleotide-binding protein G(I)/G(S)/G(O) subunit gamma-10 [K04545]
GNG11 (122213473): guanine nucleotide-binding protein G(I)/G(S)/G(O) subunit gamma-11 [K04546]
GNG13 (122209965): guanine nucleotide-binding protein G(I)/G(S)/G(O) subunit gamma-13 [K04547]
GNGT1 (122207754): guanine nucleotide-binding protein G(T) subunit gamma-T1 [K04548]
GNGT2 (122206302): guanine nucleotide-binding protein G(I)/G(S)/G(O) subunit gamma-T2 [K04549]
GNAI1 (122206866): guanine nucleotide-binding protein G(i) subunit alpha [K04630]
GNAI2 (122214373): guanine nucleotide-binding protein G(i) subunit alpha [K04630]
GNAI3 (122228292): guanine nucleotide-binding protein G(i) subunit alpha [K04630]
GNAS (122215356): guanine nucleotide-binding protein G(s) subunit alpha [K04632]
122215360: guanine nucleotide-binding protein G(s) subunit alpha [K04632]
GNAQ (122204407): guanine nucleotide-binding protein G(q) subunit alpha [K04634]
HTR3B (122199181): LOW QUALITY PROTEIN: 5-hydroxytryptamine receptor 3B [K04819]
CACNA1B (122204628): voltage-dependent calcium channel N type alpha-1B [K04849]
CACNA1C (122224071): voltage-dependent calcium channel L type alpha-1C [K04850]
CACNA1D (122213106): voltage-dependent calcium channel L type alpha-1D [K04851]
CACNA1S (122212066): voltage-dependent calcium channel L type alpha-1S [K04857]
KCND2 (122213538): potassium voltage-gated channel Shal-related subfamily D member 2 [K04892]
KCNN2 (122200084): potassium intermediate/small conductance calcium-activated channel subfamily N member 2 [K04943]
ITPR1 (122214597): inositol 1,4,5-triphosphate receptor type 1 [K04958]
ITPR2 (122224364): inositol 1,4,5-triphosphate receptor type 2 [K04959]
ITPR3 (122219786): inositol 1,4,5-triphosphate receptor type 3 [K04960]
TRPC1 (122229741): transient receptor potential cation channel subfamily C member 1 [K04964]
KCNJ3 (122226138): potassium inwardly-rectifying channel subfamily J member 3 [K04997]
KCNJ5 (122200558): potassium inwardly-rectifying channel subfamily J member 5 [K04999]
KCNJ6 (122198453): potassium inwardly-rectifying channel subfamily J member 6 [K05000]
KCNJ9 (122212466): potassium inwardly-rectifying channel subfamily J member 9 [K05002]
SLC6A4 (122206174): solute carrier family 6 (neurotransmitter transporter, serotonin) member 4 [K05037]
GABRB2 (122201539): gamma-aminobutyric acid receptor subunit beta [K05181]
GABRB1 (122218263): gamma-aminobutyric acid receptor subunit beta [K05181]
GABRB3 (122221729): gamma-aminobutyric acid receptor subunit beta [K05181]
PLCB3 (122200177): phosphatidylinositol phospholipase C, beta [K05858; EC 3.1.4.11]
PLCB1 (122215803): phosphatidylinositol phospholipase C, beta [K05858; EC 3.1.4.11]
PLCB4 (122215806): phosphatidylinositol phospholipase C, beta [K05858; EC 3.1.4.11]
PLCB2 (122222194): phosphatidylinositol phospholipase C, beta [K05858; EC 3.1.4.11]
122227418: cytochrome P450 family 2 subfamily J [K07418; EC 1.14.14.1, 1.14.14.73, 1.14.14.74, 1.14.14.75]
122226971: cytochrome P450 family 4 subfamily X [K07428; EC 1.14.14.1]
KRAS (122224356): GTPase KRas [K07827]
NRAS (122228482): GTPase NRas [K07828]
RAPGEF3 (122224470): Rap guanine nucleotide exchange factor 3 [K08014]
ALOX12B (122206179): arachidonate 12-lipoxygenase (R-type) [K08021; EC 1.13.11.-]
ALOX15B (122206517): arachidonate 15-lipoxygenase (second type) / 8-lipoxygenase (S-type) [K08022; EC 1.13.11.33, 1.13.11.-]
ADCY5 (122198936): adenylate cyclase 5 [K08045; EC 4.6.1.1]
SLC18A2 (122202784): MFS transporter, DHA1 family, solute carrier family 18 (vesicular amine transporter), member A1/2 [K08155]
SLC18A1 (122216891): MFS transporter, DHA1 family, solute carrier family 18 (vesicular amine transporter), member A1/2 [K08155]
PTGS2 (122211393): prostaglandin-endoperoxide synthase 2 [K11987; EC 1.14.99.1]
PLA2G4A (122212362): cytosolic phospholipase A2 [K16342; EC 3.1.1.4]
PLA2G4F (122222140): cytosolic phospholipase A2 [K16342; EC 3.1.1.4]
PLA2G4E (122222141): cytosolic phospholipase A2 [K16342; EC 3.1.1.4]
PLA2G4D (122222555): cytosolic phospholipase A2 [K16342; EC 3.1.1.4]
PRKCB (122209806): classical protein kinase C beta type [K19662; EC 2.7.11.13]
PRKCG (122208515): classical protein kinase C gamma type [K19663; EC 2.7.11.13]
DUSP1 (122224566): dual specificity protein phosphatase 1 [K21278; EC 3.1.3.16, 3.1.3.48]

This pathway is Serotonergic synapse - Panthera leo (lion).
KEGG pathway plez04726
Class: Organismal Systems > Nervous system
